# Biosynthesis of various plant secondary metabolites - Bdellovibrio bacteriopascens
KEGG pathway bdv00999
Organism: Bdellovibrio bacteriopascens (Prokaryotes > Bacteria > Bdellovibrionota > Bdellovibrio)
Projected from a reference pathway through KEGG orthologs, so not all of it need apply to this organism.
Only part of this genome's gene assignments is listed here.
Class: Metabolism > Biosynthesis of other secondary metabolites

## Reactions
- L-Methionine => S-Adenosyl-L-methionine. Orthophosphate + Diphosphate + S-Adenosyl-L-methionine <=> ATP + L-Methionine + H2O (R00177, EC 2.5.1.6). Catalysed by S-adenosylmethionine synthetase: metK (QJS83_06085).
